Propanoate metabolism - Marinobacterium iners
KEGG pathway mgeo00640
Organism: Marinobacterium iners (Prokaryotes > Bacteria > other Gammaproteobacteria > Marinobacterium)
Projected from a reference pathway through KEGG orthologs, so not all of it need apply to this organism.
Class: Metabolism > Carbohydrate metabolism

## Methylcitrate cycle (module M00982, complete in this genome)
Step 1: Oxaloacetate + Propanoyl-CoA <=> 2-Methylcitrate. 2-Methylcitrate + CoA <=> Propanoyl-CoA + Oxaloacetate + H2O (R00931, EC 2.3.3.5). Catalysed by 2-methylcitrate synthase: CFI10_08860.
Step 2: 2-Methylcitrate => 2-Methyl-trans-aconitate. 2-Methylcitrate <=> 2-Methyl-trans-aconitate + H2O (R11263, EC 4.2.1.117). Catalysed by 2-methylcitrate dehydratase (2-methyl-trans-aconitate forming): CFI10_08865.
Step 3: 2-Methyl-trans-aconitate <=> (Z)-But-2-ene-1,2,3-tricarboxylate (R11264, EC 5.3.3.-). Catalysed by 2-methylaconitate isomerase: prpF (CFI10_08870).
Step 4: (Z)-But-2-ene-1,2,3-tricarboxylate <=> (2S,3R)-3-Hydroxybutane-1,2,3-tricarboxylate. (2S,3R)-3-Hydroxybutane-1,2,3-tricarboxylate <=> (Z)-But-2-ene-1,2,3-tricarboxylate + H2O (R04425, EC 4.2.1.99). Catalysed by aconitate hydratase 2 / 2-methylisocitrate dehydratase: acnB (CFI10_10315); aconitate hydratase A / 2-methylisocitrate dehydratase: acnA (CFI10_15275).
Step 5: (2S,3R)-3-Hydroxybutane-1,2,3-tricarboxylate <=> Succinate. (2S,3R)-3-Hydroxybutane-1,2,3-tricarboxylate <=> Pyruvate + Succinate (R00409, EC 4.1.3.30). Catalysed by isocitrate/methylisocitrate lyase: CFI10_09050; methylisocitrate lyase: CFI10_08855.
Step 6: Succinate => Fumarate. Quinone + Succinate <=> Hydroquinone + Fumarate (R02164, EC 1.3.5.1). Catalysed by succinate dehydrogenase flavoprotein subunit: CFI10_10895; succinate dehydrogenase iron-sulfur subunit: sdhB (CFI10_10890); succinate dehydrogenase cytochrome b subunit: sdhC (CFI10_10905); succinate dehydrogenase membrane anchor subunit: sdhD (CFI10_10900).
Step 7: Fumarate => (S)-Malate. (S)-Malate <=> Fumarate + H2O (R01082, EC 4.2.1.2). Catalysed by fumarate hydratase, class I: CFI10_03515; fumarate hydratase, class II: aspA (CFI10_15110).
Step 8: (S)-Malate => Oxaloacetate. (S)-Malate + NAD+ <=> Oxaloacetate + NADH + H+ (R00342, EC 1.1.1.37). Catalysed by malate dehydrogenase: CFI10_08360. Alternatively: (S)-Malate + Quinone <=> Oxaloacetate + Hydroquinone (R00361, EC 1.1.5.4). Catalysed by malate dehydrogenase (quinone): mqo (CFI10_11755).

## Dimethylsulfoniopropionate (DMSP) degradation, cleavage pathway, DMSP => acetyl-CoA (module M00991, partly present)
Step 1: S,S-Dimethyl-beta-propiothetin => Dimethyl sulfide + 3-Hydroxypropanoate. Reaction R13452. No gene is listed for this step.
Step 2: 3-Hydroxypropanoate <=> 3-Oxopropanoate (R13457). Catalysed by 3-hydroxypropionate dehydrogenase: CFI10_00975.
Step 3: 3-Oxopropanoate => Acetyl-CoA. 3-Oxopropanoate + CoA + NAD+ <=> Acetyl-CoA + CO2 + NADH + H+ (R00705, EC 1.2.1.18, 1.2.1.27). Catalysed by malonate-semialdehyde dehydrogenase (acetylating) / methylmalonate-semialdehyde dehydrogenase: mmsA (CFI10_00970), mmsA (CFI10_03635), mmsA (CFI10_08330). Alternatively: 3-Oxopropanoate + CoA + NADP+ <=> Acetyl-CoA + CO2 + NADPH + H+ (R00706, EC 1.2.1.18). Catalysed by malonate-semialdehyde dehydrogenase (acetylating) / methylmalonate-semialdehyde dehydrogenase: mmsA.

## Further reactions
* Propenoyl-CoA <=> 3-Hydroxypropionyl-CoA. 3-Hydroxypropionyl-CoA <=> Propenoyl-CoA + H2O (R03045, EC 4.2.1.17). Catalysed by enoyl-CoA hydratase: CFI10_09760.
* Propanoyl-CoA <=> Propionyladenylate. Propionyladenylate + CoA <=> AMP + Propanoyl-CoA (R00926, EC 6.2.1.1, 6.2.1.17). Catalysed by acetyl-CoA synthetase: acs (CFI10_02695), CFI10_08175, CFI10_12740; propionyl-CoA synthetase: prpE (CFI10_08355), prpE (CFI10_09195).
* Propionyladenylate <=> Propanoate. ATP + Propanoate <=> Diphosphate + Propionyladenylate (R01354, EC 6.2.1.1, 6.2.1.17). Catalysed by acetyl-CoA synthetase: acs, CFI10_08175, CFI10_12740; propionyl-CoA synthetase: prpE.
* Propanoyl phosphate <=> Propanoyl-CoA. Propanoyl-CoA + Orthophosphate <=> Propanoyl phosphate + CoA (R00921, EC 2.3.1.8). Catalysed by phosphate acetyltransferase: CFI10_05255.
* Thiamin diphosphate + 2-Oxobutanoate => 2-(alpha-Hydroxypropyl)thiamine diphosphate. 2-Oxobutanoate + Thiamin diphosphate <=> 2-(alpha-Hydroxypropyl)thiamine diphosphate + CO2 (R10996, EC 1.2.4.4). Catalysed by 2-oxoisovalerate dehydrogenase E1 component subunit alpha: pdhA (CFI10_05290); 2-oxoisovalerate dehydrogenase E1 component subunit beta: CFI10_05285.
* 2-(alpha-Hydroxypropyl)thiamine diphosphate + Enzyme N6-(lipoyl)lysine <=> Enzyme N6-(S-propyldihydrolipoyl)lysine + Thiamin diphosphate (R10997, EC 1.2.4.4). Catalysed by 2-oxoisovalerate dehydrogenase E1 component subunit alpha: pdhA; 2-oxoisovalerate dehydrogenase E1 component subunit beta: CFI10_05285.
* Enzyme N6-(S-propyldihydrolipoyl)lysine => Enzyme N6-(dihydrolipoyl)lysine + Propanoyl-CoA. Propanoyl-CoA + Enzyme N6-(dihydrolipoyl)lysine <=> CoA + Enzyme N6-(S-propyldihydrolipoyl)lysine (R10998, EC 2.3.1.168). Catalysed by 2-oxoisovalerate dehydrogenase E2 component (dihydrolipoyl transacylase): CFI10_05280.
* Enzyme N6-(dihydrolipoyl)lysine => Enzyme N6-(lipoyl)lysine. Enzyme N6-(dihydrolipoyl)lysine + NAD+ <=> Enzyme N6-(lipoyl)lysine + NADH + H+ (R07618, EC 1.8.1.4). Catalysed by dihydrolipoyl dehydrogenase: lpdA (CFI10_10870), CFI10_12165.
* Propanoate <=> Propanoyl phosphate. ATP + Propanoate <=> ADP + Propanoyl phosphate (R01353, EC 2.7.2.1). Catalysed by acetate kinase: CFI10_05250.
* Propenoyl-CoA => Propanoyl-CoA. Propanoyl-CoA + NADP+ <=> Propenoyl-CoA + NADPH + H+ (R00919, EC 1.3.1.-). Catalysed by acrylyl-CoA reductase (NADPH): CFI10_17510.
* Acetyl-CoA => Malonyl-CoA. ATP + Acetyl-CoA + HCO3- <=> ADP + Orthophosphate + Malonyl-CoA (R00742, EC 6.4.1.2). Catalysed by acetyl-CoA carboxylase, biotin carboxylase subunit: accC (CFI10_05340); acetyl-CoA carboxylase carboxyl transferase subunit alpha: accA (CFI10_15925); acetyl-CoA carboxylase biotin carboxyl carrier protein: accB (CFI10_05345).
* (S)-Methylmalonate semialdehyde => Propanoyl-CoA. (S)-Methylmalonate semialdehyde + CoA + NAD+ <=> Propanoyl-CoA + CO2 + NADH + H+ (R00935, EC 1.2.1.27). Catalysed by malonate-semialdehyde dehydrogenase (acetylating) / methylmalonate-semialdehyde dehydrogenase: mmsA.
* Succinate <=> Succinyl-CoA. ATP + Succinate + CoA <=> ADP + Orthophosphate + Succinyl-CoA (R00405, EC 6.2.1.5). Catalysed by succinyl-CoA synthetase alpha subunit: CFI10_10860; succinyl-CoA synthetase beta subunit: CFI10_10865.

## Modules complete in this genome
* Methylcitrate cycle (M00982)
